Target: A0A8I5ZVU1
Organism: Rattus norvegicus (translated from human by orthology)
Evidence: text mining, prediction, high-throughput screens or automatic expansion of pathway diagrams; not curated as such by hand
Identifier: A0A8I5ZVU1

Text-mined or predicted regulation:
- Transcription factors without a cited paper, each regulates transcription of A0A8I5ZVU1: A0A8I5ZMQ8, Mitf, Tfap2c [PAZAR, DoRothEA confidence D]; A6HRJ3, A6HTZ6, A6I0N3, A6IQQ6, A6KIC0, Cux1, Etv4, Foxp2, Klf1, Klf5, Maf, Maz, Mbd3, Nfkb1, Pax6, Prdm14, Sox9, Srebf1, Srebf2, Tgif2, Zbtb7a, Zeb1 [ReMap, DoRothEA confidence D]; Atf3, Esrra, Jund, Myc, Sin3a, Taf1 [ENCODE-proximal]; Egr1 [PAZAR, ReMap, DoRothEA confidence B]; Esr1, Ets1, Hnf4a [ENCODE-proximal, PAZAR, DoRothEA confidence D]; Mxi1, Neurod1 [HOCOMOCO, JASPAR, ReMap, DoRothEA confidence C]; Six5 [ENCODE-proximal, ReMap, DoRothEA confidence D]; Usf2 [ARACNe-GTEx, ReMap, DoRothEA confidence C]